Pathway: Vitamin B6 metabolism - Faecalibacterium taiwanense
KEGG pathway ftk00750
Organism: Faecalibacterium taiwanense (Prokaryotes > Bacteria > Clostridia > Faecalibacterium)
The steps and any description are KEGG's general ones. This genome's genes are matched to them by orthology.
Only part of this genome's gene assignments is listed here.
Class: Metabolism > Metabolism of cofactors and vitamins

[Reactions]
2-Oxo-3-hydroxy-4-phosphobutanoate <=> O-Phospho-4-hydroxy-L-threonine. O-Phospho-4-hydroxy-L-threonine + 2-Oxoglutarate <=> 2-Oxo-3-hydroxy-4-phosphobutanoate + L-Glutamate (R05085, EC 2.6.1.52). Catalysed by phosphoserine aminotransferase: serC (PXT33_002770).
O-Phospho-4-hydroxy-L-threonine => 4-Hydroxy-L-threonine. O-Phospho-4-hydroxy-L-threonine + H2O <=> 4-Hydroxy-L-threonine + Orthophosphate (R05086, EC 4.2.3.1). Catalysed by threonine synthase: thrC (PXT33_008480).
